DTMP biosynthesis via salvage pathway in Phaeovulum veldkampii DSM 11550

Class: Pyrimidine metabolism. Proteins placed by automatic annotation (unreviewed entries).

Sub-pathway: dTMP from thymine
Step 1 of 2: thymidine phosphorylase (EC 2.4.2.4); pyrimidine-nucleoside phosphorylase (EC 2.4.2.2). Genes: deoA (C5F46_07950, A0A2T4JIV3)
  thymidine + phosphate = 2-deoxy-alpha-D-ribose 1-phosphate + thymine [RHEA:16037]
